MapMan bin: Protein biosynthesis > ribosome biogenesis > large ribosomal subunit (LSU) > LSU proteome > component RPL32
Species: Olea europaea
Database: MapMan bin assignment (PLAZA 5.0)
Identifier: 17.1.2.1.33
Parent bin: Protein biosynthesis > ribosome biogenesis > large ribosomal subunit (LSU) > LSU proteome

Genes assigned to this bin (4):
Oeu003649.1 Oeu029650.1 Oeu057844.1 Oeu064656.1
